D-ribose degradation in Bifidobacterium tissieri

Class: Carbohydrate metabolism. Proteins placed by automatic annotation (unreviewed entries).

Sub-pathway: D-ribose 5-phosphate from beta-D-ribopyranose
Step 2 of 2: ribokinase (EC 2.7.1.15). Genes: rbsK (BTIS_1989, A0A261F8X9)
  D-ribose + ATP = D-ribose 5-phosphate + ADP + H(+) [RHEA:13697]
